# Arginine and proline metabolism - Streptomyces auratus
KEGG pathway sauh00330
Organism: Streptomyces auratus (Prokaryotes > Bacteria > Actinomycetota > Streptomyces)
Derived from the reference map by orthology, which does not show that the pathway is active here.
Class: Metabolism > Amino acid metabolism

Proline metabolism (module M00972, complete in this genome)
1) L-Ornithine <=> L-Glutamate 5-semialdehyde. L-Ornithine + 2-Oxoglutarate <=> L-Glutamate 5-semialdehyde + L-Glutamate (R00667, EC 2.6.1.13). Catalysed by ornithine--oxo-acid transaminase: rocD (SU9_011430), rocD (SU9_018230), rocD (SU9_021040), SU9_029435.
2) L-Glutamate 5-semialdehyde <=> (S)-1-Pyrroline-5-carboxylate. L-Glutamate 5-semialdehyde <=> (S)-1-Pyrroline-5-carboxylate + H2O (R03314). Non-enzymatic.
3) (S)-1-Pyrroline-5-carboxylate <=> L-Proline. L-Proline + NAD+ <=> (S)-1-Pyrroline-5-carboxylate + NADH + H+ (R01248, EC 1.5.1.2). Catalysed by pyrroline-5-carboxylate reductase: proC (SU9_019510). Alternatively: L-Proline + NADP+ <=> (S)-1-Pyrroline-5-carboxylate + NADPH + H+ (R01251, EC 1.5.1.2). Catalysed by pyrroline-5-carboxylate reductase: proC.
4) L-Proline => (S)-1-Pyrroline-5-carboxylate. L-Proline + Quinone <=> (S)-1-Pyrroline-5-carboxylate + Hydroquinone (R01253, EC 1.5.5.2). Catalysed by proline dehydrogenase: SU9_024850.

Proline biosynthesis, glutamate => proline (module M00015, complete in this genome)
1) L-Glutamate => L-Glutamyl 5-phosphate. ATP + L-Glutamate <=> ADP + L-Glutamyl 5-phosphate (R00239, EC 2.7.2.11). Catalysed by glutamate 5-kinase: SU9_010820.
2) L-Glutamyl 5-phosphate => L-Glutamate 5-semialdehyde. L-Glutamate 5-semialdehyde + Orthophosphate + NADP+ <=> L-Glutamyl 5-phosphate + NADPH + H+ (R03313, EC 1.2.1.41). Catalysed by glutamate-5-semialdehyde dehydrogenase: SU9_010810.
3) L-Glutamate 5-semialdehyde <=> (S)-1-Pyrroline-5-carboxylate. L-Glutamate 5-semialdehyde <=> (S)-1-Pyrroline-5-carboxylate + H2O (R03314). Non-enzymatic.
4) (S)-1-Pyrroline-5-carboxylate <=> L-Proline. Reaction R01251 (proC), as in step 3 of module M00972.

Polyamine biosynthesis, arginine => ornithine => putrescine (module M00134, partly present)
1) L-Arginine => L-Ornithine. L-Arginine + H2O <=> L-Ornithine + Urea (R00551, EC 3.5.3.1). Catalysed by arginase: SU9_028845. Alternatively: L-Arginine + 2 H2O <=> L-Ornithine + CO2 + 2 Ammonia (R13308, EC 3.5.3.27). Catalysed by arginine dihydrolase: SU9_018235.
2) L-Ornithine => Putrescine. Reaction R00670. No gene is listed for this step.

Polyamine biosynthesis, arginine => agmatine => putrescine => spermidine (module M00133, partly present)
1) L-Arginine => Agmatine. L-Arginine <=> Agmatine + CO2 (R00566, EC 4.1.1.19). Catalysed by arginine decarboxylase: SU9_011470; arginine decarboxylase: SU9_009270, SU9_010115.
2) Agmatine => Putrescine. Reaction R01157. No gene is listed for this step.
3) New starting compound: S-Adenosyl-L-methionine => S-Adenosylmethioninamine. Reaction R00178. No gene is listed for this step.
4) S-Adenosylmethioninamine + Putrescine => Spermidine. S-Adenosylmethioninamine + Putrescine <=> 5'-Methylthioadenosine + Spermidine (R01920, EC 2.5.1.16). Catalysed by spermidine synthase: SU9_016080.

GABA biosynthesis, eukaryotes, putrescine => GABA (module M00135, partly present)
1) Putrescine => N-Acetylputrescine. Reaction R01156. No gene is listed for this step.
2) N-Acetylputrescine => N4-Acetylaminobutanal. N-Acetylputrescine + H2O + Oxygen <=> N4-Acetylaminobutanal + Ammonia + Hydrogen peroxide (R04025, EC 1.4.3.4). Catalysed by monoamine oxidase: SU9_005655.
3) N4-Acetylaminobutanal => 4-Acetamidobutanoate. N4-Acetylaminobutanal + NAD+ + H2O <=> 4-Acetamidobutanoate + NADH + H+ (R05050, EC 1.2.1.3). Catalysed by aldehyde dehydrogenase (NAD+): SU9_006405, SU9_009495, SU9_019065, SU9_021700.
4) 4-Acetamidobutanoate => 4-Aminobutanoate. Reaction R01987. No gene is listed for this step.

Further reactions
L-Glutamate 5-semialdehyde => L-Glutamate. L-Glutamate 5-semialdehyde + NADP+ + H2O <=> L-Glutamate + NADPH + H+ (R13148, EC 1.2.1.88). Catalysed by 1-pyrroline-5-carboxylate dehydrogenase: pruA (SU9_024855).
4-Guanidinobutanamide => 4-Guanidinobutanoate. 4-Guanidinobutanamide + H2O <=> 4-Guanidinobutanoate + Ammonia (R03180, EC 3.5.1.4). Catalysed by amidase: SU9_006360, SU9_028570.
Agmatine => N-Carbamoylputrescine. Agmatine + H2O <=> N-Carbamoylputrescine + Ammonia (R01416, EC 3.5.3.12). Catalysed by agmatine deiminase: SU9_024895, SU9_032285.
4-Aminobutyraldehyde => 4-Aminobutanoate. 4-Aminobutyraldehyde + NADP+ + H2O <=> 4-Aminobutanoate + NADPH + H+ (R01986, EC 1.2.1.3). Catalysed by aldehyde dehydrogenase (NAD+): SU9_006405, SU9_009495, SU9_019065, SU9_021700.
4-Aminobutyraldehyde => 4-Aminobutanoate. 4-Aminobutyraldehyde + NAD+ + H2O <=> 4-Aminobutanoate + NADH + H+ (R02549, EC 1.2.1.3). Catalysed by aldehyde dehydrogenase (NAD+): SU9_006405, SU9_009495, SU9_019065, SU9_021700.
Creatinine <=> Creatine. Creatinine + H2O <=> Creatine (R01884, EC 3.5.2.10). Catalysed by creatinine amidohydrolase: SU9_026570.
Creatinine => N-Methylhydantoin. Creatinine + H2O <=> N-Methylhydantoin + Ammonia (R02922, EC 3.5.4.21). Catalysed by cytosine/creatinine deaminase: SU9_014945; cytosine/creatinine deaminase: SU9_015330.
L-Glutamate 5-semialdehyde => L-Glutamate. L-Glutamate 5-semialdehyde + NAD+ + H2O <=> L-Glutamate + NADH + H+ (R00245, EC 1.2.1.88). Catalysed by 1-pyrroline-5-carboxylate dehydrogenase: pruA.
(S)-1-Pyrroline-5-carboxylate => L-Glutamate. (S)-1-Pyrroline-5-carboxylate + NAD+ + 2 H2O <=> L-Glutamate + NADH + H+ (R00707, EC 1.2.1.88). Catalysed by 1-pyrroline-5-carboxylate dehydrogenase: pruA.
L-1-Pyrroline-3-hydroxy-5-carboxylate => Hydroxyproline. Hydroxyproline + NAD+ <=> L-1-Pyrroline-3-hydroxy-5-carboxylate + NADH + H+ (R03291, EC 1.5.1.2). Catalysed by pyrroline-5-carboxylate reductase: proC.
L-1-Pyrroline-3-hydroxy-5-carboxylate => Hydroxyproline. Hydroxyproline + NADP+ <=> L-1-Pyrroline-3-hydroxy-5-carboxylate + NADPH + H+ (R03293, EC 1.5.1.2). Catalysed by pyrroline-5-carboxylate reductase: proC.
L-4-Hydroxyglutamate semialdehyde => L-erythro-4-Hydroxyglutamate. L-erythro-4-Hydroxyglutamate + NADH + H+ <=> L-4-Hydroxyglutamate semialdehyde + NAD+ + H2O (R05051, EC 1.2.1.88). Catalysed by 1-pyrroline-5-carboxylate dehydrogenase: pruA.
L-erythro-4-Hydroxyglutamate => (4R)-4-Hydroxy-2-oxoglutarate. L-erythro-4-Hydroxyglutamate + 2-Oxoglutarate <=> (4R)-4-Hydroxy-2-oxoglutarate + L-Glutamate (R05052, EC 2.6.1.1). Catalysed by aspartate aminotransferase: SU9_014905.
L-1-Pyrroline-3-hydroxy-5-carboxylate => L-erythro-4-Hydroxyglutamate. L-1-Pyrroline-3-hydroxy-5-carboxylate + NAD+ + 2 H2O <=> L-erythro-4-Hydroxyglutamate + NADH + H+ (R04444, EC 1.2.1.88). Catalysed by 1-pyrroline-5-carboxylate dehydrogenase: pruA.
L-1-Pyrroline-3-hydroxy-5-carboxylate => L-erythro-4-Hydroxyglutamate. L-1-Pyrroline-3-hydroxy-5-carboxylate + NADP+ + 2 H2O <=> L-erythro-4-Hydroxyglutamate + NADPH + H+ (R04445, EC 1.2.1.88). Catalysed by 1-pyrroline-5-carboxylate dehydrogenase: pruA.
L-Proline <=> D-Proline (R01255, EC 5.1.1.4). Catalysed by proline racemase: SU9_002385, SU9_033575.
D-Proline => 1-Pyrroline-2-carboxylate. D-Proline + Oxygen <=> 1-Pyrroline-2-carboxylate + Hydrogen peroxide (R02894, EC 1.4.3.3). Catalysed by D-amino-acid oxidase: SU9_029305.
Peptide => L-Proline. Peptide + H2O <=> L-Proline + Peptide (R00135, EC 3.4.11.5). Catalysed by proline iminopeptidase: SU9_012480.

Other genes on the map
speB (SU9_011755): agmatinase [K25365; EC 3.5.3.7, 3.5.3.10]

Modules complete in this genome
Proline biosynthesis, glutamate => proline (M00015)
Proline degradation, proline => glutamate (M00970)
Proline metabolism (M00972)
